Organism: Homo sapiens
Modification: phosphorylation
Evidence: text mining, prediction, high-throughput screens or automatic expansion of pathway diagrams; not curated as such by hand; the effect may be indirect

Proteins and sites reported downstream:
- PPP2CA: Thr304 [PhosphoNetworks]

Upstream protein: RSKR
Protein name: Ribosomal protein S6 kinase-related protein